Wybutosine-tRNA(Phe) biosynthesis in Ophiocordyceps polyrhachis-furcata BCC 54312

Class: tRNA modification. Proteins placed by automatic annotation (unreviewed entries).

Member: tRNA 4-demethylwyosine synthase (AdoMet-dependent) (EC 4.1.3.44). Genes: L249_4171 (A0A367L5V8)
  N(1)-methylguanosine(37) in tRNA(Phe) + pyruvate + S-adenosyl-L-methionine = 4-demethylwyosine(37) in tRNA(Phe) + 5'-deoxyadenosine + L-methionine + CO2 + H2O [RHEA:36347]
Member: tRNA(Phe) (4-demethylwyosine(37)-C(7)) aminocarboxypropyltransferase (EC 2.5.1.114). Genes: L249_7179 (A0A367LBM9)
  4-demethylwyosine(37) in tRNA(Phe) + S-adenosyl-L-methionine = 4-demethyl-7-[(3S)-3-amino-3-carboxypropyl]wyosine(37) in tRNA(Phe) + S-methyl-5'-thioadenosine + H(+) [RHEA:36355]
